(R)-mevalonate biosynthesis in Pampusana beccarii

Class: Metabolic intermediate biosynthesis. Proteins placed by automatic annotation (unreviewed entries).

Sub-pathway: (R)-mevalonate from acetyl-CoA
Step 2 of 3: hydroxymethylglutaryl-CoA synthase (EC 2.3.3.10). Genes: Hmgcs1 (ALOBEC_R13158, A0A7L4FK80), Hmgcs2 (ALOBEC_R02536, A0A7L4FWB8)
  acetoacetyl-CoA + acetyl-CoA + H2O = (3S)-3-hydroxy-3-methylglutaryl-CoA + CoA + H(+) [RHEA:10188]
Step 3 of 3: hydroxymethylglutaryl-CoA reductase (NADPH) (EC 1.1.1.34). Genes: Hmgcr (ALOBEC_R10417, A0A7L4G5Y7)
  (R)-mevalonate + 2 NADP(+) + CoA = (3S)-3-hydroxy-3-methylglutaryl-CoA + 2 NADPH + 2 H(+) [RHEA:15989]
